# OPP > oxidative PP

Organism: Physcomitrium patens
Source: MapMan bin assignment (MapMan 3, cosmoss V1.6)

OPP > oxidative PP > G6PD (17):
Pp1s192_39V6.1, Pp1s338_65V6.1, Pp1s222_130V6.3, Pp1s31_124V6.1, Pp1s192_39V6.2, Pp1s222_130V6.1, Pp1s59_236V6.1, Pp1s73_244V6.1, Pp1s73_244V6.3, Pp1s192_39V6.5, Pp1s192_39V6.4, Pp1s73_244V6.2, Pp1s222_130V6.2, Pp1s51_249V6.1, Pp1s192_39V6.3, Pp1s136_198V6.1, Pp1s36_114V6.1

OPP > oxidative PP > 6-phosphogluconolactonase (5):
Pp1s1_158V6.1, Pp1s260_17V6.1, Pp1s260_17V6.2, Pp1s260_17V6.3, Pp1s260_17V6.4

OPP > oxidative PP > 6-phosphogluconate dehydrogenase (12):
Pp1s427_23V6.1, Pp1s66_184V6.2, Pp1s10_248V6.3, Pp1s131_6V6.1, Pp1s450_31V6.1, Pp1s66_184V6.3, Pp1s10_248V6.2, Pp1s10_248V6.1, Pp1s66_184V6.1, Pp1s37_53V6.1, Pp1s60_42V6.1, Pp1s10_248V6.4

Identifier: 7.1
Parent bin: OPP
Child terms with annotated genes: OPP > oxidative PP > G6PD (17); OPP > oxidative PP > 6-phosphogluconolactonase (5); OPP > oxidative PP > 6-phosphogluconate dehydrogenase (12)
